Pyridoxal 5'-phosphate biosynthesis in Aneurinibacillus aneurinilyticus ATCC 12856

Class: Cofactor biosynthesis. Proteins placed by automatic annotation (unreviewed entries).

Member: pyridoxal 5'-phosphate synthase (glutamine hydrolyzing) (EC 4.3.3.6). Genes: pdxS (HMPREF0083_06254, U1WMQ2)
  aldehydo-D-ribose 5-phosphate + D-glyceraldehyde 3-phosphate + L-glutamine = pyridoxal 5'-phosphate + L-glutamate + phosphate + 3 H2O + H(+) [RHEA:31507]
Member: pyridoxal 5'-phosphate synthase (glutamine hydrolyzing) (EC 4.3.3.6); glutaminase (EC 3.5.1.2). Genes: pdxT (HMPREF0083_06255, U1XYT1)
  aldehydo-D-ribose 5-phosphate + D-glyceraldehyde 3-phosphate + L-glutamine = pyridoxal 5'-phosphate + L-glutamate + phosphate + 3 H2O + H(+) [RHEA:31507]
  L-glutamine + H2O = L-glutamate + NH4(+) [RHEA:15889]
